Pathway: Biosynthesis of various plant secondary metabolites - Deefgea piscis
KEGG pathway dee00999
Organism: Deefgea piscis (Prokaryotes > Bacteria > Betaproteobacteria > Deefgea)
Derived from the reference map by orthology, which does not show that the pathway is active here.
Class: Metabolism > Biosynthesis of other secondary metabolites

[Reactions]
L-Methionine => S-Adenosyl-L-methionine. Orthophosphate + Diphosphate + S-Adenosyl-L-methionine <=> ATP + L-Methionine + H2O (R00177, EC 2.5.1.6). Catalysed by S-adenosylmethionine synthetase: HQN60_07045.
3-Dehydroshikimate => 3,5-Dehydroshikimate. 3-Dehydroshikimate + NADP+ <=> 3,5-Dehydroshikimate + NADPH + H+ (R12885, EC 1.1.1.25). Catalysed by shikimate dehydrogenase: aroE (HQN60_01475).
